MapMan bin: RNA biosynthesis > RNA polymerase II-dependent transcription > transcription co-activation > MEDIATOR complex > tail module > component *(MED15)
Species: Solanum tuberosum
Database: MapMan bin assignment (Mercator4 v7, UniTato)
Identifier: 14.3.4.5.3.5
Parent bin: RNA biosynthesis > RNA polymerase II-dependent transcription > transcription co-activation > MEDIATOR complex > tail module

Genes assigned to this bin (2):
- PGSC0003DMG403018444
- Soltu.DM.04G006060
